Organism: Monascus purpureus. Proteins placed by automatic annotation (unreviewed entries).

Sub-pathway: 4-aminobenzoate from chorismate
Step 1 of 2: aminodeoxychorismate synthase (EC 2.6.1.85). Genes: MPDQ_006232 (A0A507QYT6)
  chorismate + L-glutamine = 4-amino-4-deoxychorismate + L-glutamate [RHEA:11672]

Sub-pathway: 7,8-dihydrofolate from 2-amino-4-hydroxy-6-hydroxymethyl-7,8-dihydropteridine diphosphate and 4-aminobenzoate
Step 1 of 2: dihydropteroate synthase (EC 2.5.1.15); 2-amino-4-hydroxy-6-hydroxymethyldihydropteridine diphosphokinase (EC 2.7.6.3); dihydroneopterin aldolase (EC 4.1.2.25). Genes: FOL1 (MPDQ_007655, A0A507QVS2)
  (7,8-dihydropterin-6-yl)methyl diphosphate + 4-aminobenzoate = 7,8-dihydropteroate + diphosphate [RHEA:19949]
  6-hydroxymethyl-7,8-dihydropterin + ATP = (7,8-dihydropterin-6-yl)methyl diphosphate + AMP + H(+) [RHEA:11412]
  7,8-dihydroneopterin = 6-hydroxymethyl-7,8-dihydropterin + glycolaldehyde [RHEA:10540]

Not placed at a step:
Other members. Genes: DFR1 (MPDQ_003651, A0A507QZ89)

Pathway: tetrahydrofolate biosynthesis (cofactor biosynthesis) in Monascus purpureus.
